Organism: Danio rerio

Inferred computationally, by protein orthology, from the curated human pathway; names of forms and residue numbers follow that pathway's proteins.

Steps in order:

Step 1. RPA binds to the Flap
Processive complex:Okazaki fragment:Flap + RPA heterotrimer -> Processive complex:Okazaki fragment:Flap:RPA heterotrimer
Location: nucleoplasm
Where:
  Processive complex:Okazaki fragment:Flap = complex of Flap, Processive complex:Okazaki fragment complex
  Processive complex:Okazaki fragment complex = complex of Processive complex, Okazaki fragment
  Processive complex = complex of DNA Polymerase delta tetramer, RNA primer-DNA primer:origin duplex:PCNA
  DNA Polymerase delta tetramer = complex of POLD1, POLD4, POLD2, Ghost homologue of POLD3
  RNA primer-DNA primer:origin duplex:PCNA = complex of PCNA homotrimer, RNA primer-DNA primer:origin duplex
  PCNA homotrimer = complex of 3 PCNA
  RNA primer-DNA primer:origin duplex = complex of RNA primer:origin duplex:DNA polymerase alpha:primase complex, DNA primer
  RNA primer:origin duplex:DNA polymerase alpha:primase complex = complex of origin of replication, DNA polymerase alpha:primase, RNA primer
  DNA polymerase alpha:primase = complex of PRIM1:PRIM2, POLA1, POLA2
  PRIM1:PRIM2 = complex of PRIM1, B8JIP2
  RPA heterotrimer = complex of RPA2, RPA3, RPA1
  Processive complex:Okazaki fragment:Flap:RPA heterotrimer = complex of Processive complex:Okazaki fragment:Flap, RPA heterotrimer
Evidence (PubMed): 11473323
Follows, from another pathway: Formation of the Flap Intermediate
Followed by: step 2

Step 2. Recruitment of Dna2 endonuclease
DNA2 homologue A0A8M9PSF9 + Processive complex:Okazaki fragment:Flap:RPA heterotrimer -> Processive complex:Okazaki fragment:Flap:RPA heterotrimer:dna2
Location: nucleoplasm
Where:
  Processive complex:Okazaki fragment:Flap:RPA heterotrimer:dna2 = complex of DNA2 homologue A0A8M9PSF9, Processive complex:Okazaki fragment:Flap:RPA heterotrimer
Evidence (PubMed): 11473323
Followed by: step 3

Step 3. Removal of RNA primer and dissociation of RPA and Dna2
Processive complex:Okazaki fragment:Flap:RPA heterotrimer:dna2 -> AMP + DNA2 homologue A0A8M9PSF9 + Processive complex:Okazaki fragments:Remaining Flap + GMP + RPA heterotrimer + CMP + UMP
Location: nucleoplasm
Where:
  Processive complex:Okazaki fragments:Remaining Flap = complex of Remaining Flap, Processive complex, Okazaki fragment
  GMP = guanosine 5'-monophosphate(2-)
  CMP = cytidine 5'-monophosphate(2-)
  UMP = uridine 5'-monophosphate(2-)
Evidence (PubMed): 11473323, 10748138
Followed by: step 4

Step 4. Removal of remaining Flap
Processive complex:Okazaki fragments:Remaining Flap -> Processive complex:nicked DNA from adjacent Okazaki fragments
Location: nucleoplasm
Catalyst: FEN1, 5'-flap endonuclease activity
Where:
  Processive complex:nicked DNA from adjacent Okazaki fragments = complex of Okazaki fragment minus Flap, Processive complex
Evidence (PubMed): 8131753, 10409700, 8824221, 9080773, 11825897, 10806216, 7876218
Leads on, in another pathway, to: Joining of adjacent Okazaki fragments

Members (13): A0A8M9PSF9, B8JIP2, fen1, pcna, pola1, pola2, pold1, pold2, pold4, prim1, rpa1, rpa2, rpa3

Name of the pathway: Removal of the Flap Intermediate
Reactome R-DRE-69166

Parent pathway: Processive synthesis on the lagging strand

Evidence (PubMed): 8131753, 7926735, 7644470, 1671046